# Ubiquinone and other terpenoid-quinone biosynthesis - Hymenobacter sublimis
KEGG pathway hsb00130
Organism: Hymenobacter sublimis (Prokaryotes > Bacteria > Bacteroidota > Hymenobacter)
The steps and any description are KEGG's general ones. This genome's genes are matched to them by orthology.
Only part of this genome's gene assignments is listed here.
Class: Metabolism > Metabolism of cofactors and vitamins

[Menaquinone biosynthesis, chorismate (+ polyprenyl-PP) => menaquinol (module M00116, partly present)]
Step 1: Chorismate <=> Isochorismate (R01717, EC 5.4.4.2). Catalysed by isochorismate synthase: MWH26_11840.
Step 2: Isochorismate => 2-Succinyl-5-enolpyruvyl-6-hydroxy-3-cyclohexene-1-carboxylate. Isochorismate + 2-Oxoglutarate <=> 2-Succinyl-5-enolpyruvyl-6-hydroxy-3-cyclohexene-1-carboxylate + CO2 (R08165, EC 2.2.1.9). Catalysed by 2-succinyl-5-enolpyruvyl-6-hydroxy-3-cyclohexene-1-carboxylate synthase: menD (MWH26_11845).
Step 3: 2-Succinyl-5-enolpyruvyl-6-hydroxy-3-cyclohexene-1-carboxylate => (1R,6R)-6-Hydroxy-2-succinylcyclohexa-2,4-diene-1-carboxylate. Reaction R08166.
Step 4: (1R,6R)-6-Hydroxy-2-succinylcyclohexa-2,4-diene-1-carboxylate => 2-Succinylbenzoate. Reaction R04031.
Step 5: 2-Succinylbenzoate => 2-Succinylbenzoyl-CoA. ATP + 2-Succinylbenzoate + CoA <=> AMP + Diphosphate + 2-Succinylbenzoyl-CoA (R04030, EC 6.2.1.26). Catalysed by o-succinylbenzoate---CoA ligase: MWH26_11875.
Step 6: 2-Succinylbenzoyl-CoA <=> 1,4-Dihydroxy-2-naphthoyl-CoA. 2-Succinylbenzoyl-CoA <=> 1,4-Dihydroxy-2-naphthoyl-CoA + H2O (R07263, EC 4.1.3.36). Catalysed by naphthoate synthase: menB (MWH26_11850).
Step 7: 1,4-Dihydroxy-2-naphthoyl-CoA => 1,4-Dihydroxy-2-naphthoate. 1,4-Dihydroxy-2-naphthoyl-CoA + H2O <=> 1,4-Dihydroxy-2-naphthoate + CoA (R07262, EC 3.1.2.28). Catalysed by 1,4-dihydroxy-2-naphthoyl-CoA hydrolase: MWH26_11835.
Step 8: 1,4-Dihydroxy-2-naphthoate + all-trans-Polyprenyl diphosphate => Demethylmenaquinol. all-trans-Polyprenyl diphosphate + 1,4-Dihydroxy-2-naphthoate <=> Demethylmenaquinol + Diphosphate + CO2 (R10757, EC 2.5.1.74). Catalysed by 1,4-dihydroxy-2-naphthoate polyprenyltransferase: MWH26_12135.
Step 9: Demethylmenaquinol => Menaquinol. Demethylmenaquinol + S-Adenosyl-L-methionine <=> Menaquinol + S-Adenosyl-L-homocysteine (R09736, EC 2.1.1.163). Catalysed by demethylmenaquinone methyltransferase / 2-methoxy-6-polyprenyl-1,4-benzoquinol methylase: ubiE (MWH26_07235).

[Further reactions]
* 2-Methoxy-6-all-trans-polyprenyl-1,4-benzoquinol => 5-Methoxy-2-methyl-3-(all-trans-polyprenyl)benzene-1,4-diol. S-Adenosyl-L-methionine + 2-Methoxy-6-all-trans-polyprenyl-1,4-benzoquinol <=> S-Adenosyl-L-homocysteine + 5-Methoxy-2-methyl-3-(all-trans-polyprenyl)benzene-1,4-diol (R09737, EC 2.1.1.201). Catalysed by demethylmenaquinone methyltransferase / 2-methoxy-6-polyprenyl-1,4-benzoquinol methylase: ubiE.
* Phylloquinone => Phylloquinol. Phylloquinone + NADH + H+ <=> Phylloquinol + NAD+ (R03816, EC 1.6.5.2). Catalysed by NAD(P)H dehydrogenase (quinone): wrbA (MWH26_15335); NAD(P)H dehydrogenase (quinone): MWH26_09095.
* Menaquinone => Menaquinol. Menaquinone + H+ + NADH <=> Menaquinol + NAD+ (R02964, EC 1.6.5.2). Catalysed by NAD(P)H dehydrogenase (quinone): wrbA; NAD(P)H dehydrogenase (quinone): MWH26_09095.
* 3-(4-Hydroxyphenyl)pyruvate => Homogentisate. 3-(4-Hydroxyphenyl)pyruvate + Oxygen <=> Homogentisate + CO2 (R02521, EC 1.13.11.27). Catalysed by 4-hydroxyphenylpyruvate dioxygenase: hppD (MWH26_11480).
* 2-Polyprenyl-6-methoxy-1,4-benzoquinone + S-Adenosyl-L-methionine <=> 2-Polyprenyl-3-methyl-6-methoxy-1,4-benzoquinone + S-Adenosyl-L-homocysteine (R08774). Catalysed by demethylmenaquinone methyltransferase / 2-methoxy-6-polyprenyl-1,4-benzoquinol methylase: ubiE.
